Ether lipid metabolism - Oceanicoccus sagamiensis
KEGG pathway osg00565
Organism: Oceanicoccus sagamiensis (Prokaryotes > Bacteria > other Gammaproteobacteria > Oceanicoccus)
The steps and any description are KEGG's general ones. This genome's genes are matched to them by orthology.
Class: Metabolism > Lipid metabolism

Reactions
O-1-Alk-1-enyl-2-acyl-sn-glycero-3-phosphoethanolamine => 1-(1-Alkenyl)-sn-glycero-3-phosphoethanolamine. O-1-Alk-1-enyl-2-acyl-sn-glycero-3-phosphoethanolamine + H2O <=> 1-(1-Alkenyl)-sn-glycero-3-phosphoethanolamine + Carboxylate (R07379, EC 3.1.1.4). Catalysed by phospholipase A1/A2: BST96_17545.
1-Radyl-2-acyl-sn-glycero-3-phosphocholine => 1-Organyl-2-lyso-sn-glycero-3-phosphocholine. 1-Radyl-2-acyl-sn-glycero-3-phosphocholine + H2O <=> 1-Organyl-2-lyso-sn-glycero-3-phosphocholine + Carboxylate (R07387, EC 3.1.1.4). Catalysed by phospholipase A1/A2: BST96_17545.
